PHAs Metabolism in Thioflexothrix psekupsii D3
Subsystem of EMBL GEMs Thioflexothrix psekupsii D3, a genome-scale metabolic model of Thioflexothrix psekupsii D3. It holds 24 reactions and 3 genes.
The model file names no subsystems; reactions are grouped by the subsystem or pathway that their identifiers have in BiGG, VMH, KEGG or MetaCyc, so a group may be only a fragment of its pathway.

1. 3 Hydroxyacyl ACPCoA Transacylase
   (R)-3-Hydroxydecanoyl-[acyl-carrier protein] + CoA ⇌ Acyl carrier protein + (R)-Hydroxydecanoyl-CoA  (cytosol)

2. 3 Hydroxyacyl ACPCoA Transacylase
   (R)-3-Hydroxydodecanoyl-[acyl-carrier protein] + CoA ⇌ Acyl carrier protein + (R)-3-Hydroxydodecanoyl-CoA  (cytosol)

3. 3 Hydroxyacyl ACPCoA Transacylase
   (R)-3-Hydroxytetradecanoyl-[acyl-carrier protein] + CoA ⇌ Acyl carrier protein + (R)-3-hydroxytetradecanoyl-coa  (cytosol)

4. 3 Hydroxyacyl ACPCoA Transacylase
   (R)-3-Hydroxyhexanoyl-[acyl-carrier protein] + CoA ⇌ Acyl carrier protein + (R)-Hydroxyhexanoyl-CoA  (cytosol)

5. 3 Hydroxyacyl ACPCoA Transacylase
   (R)-3-Hydroxyoctanoyl-[acyl-carrier protein] + CoA ⇌ Acyl carrier protein + (R)-Hydroxyoctanoyl-CoA  (cytosol)

6. PHAPC80
   (R)-Hydroxyoctanoyl-CoA + Medium-chain length Polyhydroxyalkanoate growing. → CoA + C8:0-Medium-chain length Polyhydroxyalkanoate.  (cytosol)
   Genes: WP_086487110.1 or WP_086488725.1

7. DPHAPC80
   CoA + C8:0-Medium-chain length Polyhydroxyalkanoate. → (R)-Hydroxyoctanoyl-CoA + Medium-chain length Polyhydroxyalkanoate growing.  (cytosol)

8. 3R  3 Hydroxyacyl CoANADP oxidoreductase, EC 1.1.1.36
   3-Oxooctanoyl-CoA + H+ + NADPH ⇌ NADP+ + (R)-Hydroxyoctanoyl-CoA  (cytosol)
   Genes: WP_086489425.1

9. PHAPC100
   (R)-Hydroxydecanoyl-CoA + Medium-chain length Polyhydroxyalkanoate growing. → CoA + C10:0-Medium-chain length Polyhydroxyalkanoate.  (cytosol)
   Genes: WP_086487110.1 or WP_086488725.1

10. DPHAPC100
   CoA + C10:0-Medium-chain length Polyhydroxyalkanoate. → (R)-Hydroxydecanoyl-CoA + Medium-chain length Polyhydroxyalkanoate growing.  (cytosol)

11. 3R  3 Hydroxyacyl CoANADP oxidoreductase, EC 1.1.1.36
   3-Oxodecanoyl-CoA + H+ + NADPH ⇌ NADP+ + (R)-Hydroxydecanoyl-CoA  (cytosol)
   Genes: WP_086489425.1

12. PHAPC120
   (R)-3-Hydroxydodecanoyl-CoA + Medium-chain length Polyhydroxyalkanoate growing. → CoA + C12:0-Medium-chain length Polyhydroxyalkanoate.  (cytosol)
   Genes: WP_086487110.1 or WP_086488725.1

13. DPHAPC120
   CoA + C12:0-Medium-chain length Polyhydroxyalkanoate. → (R)-3-Hydroxydodecanoyl-CoA + Medium-chain length Polyhydroxyalkanoate growing.  (cytosol)

14. R  Hydroxyacyl CoANADP oxidoreductase
   3-Oxododecanoyl-CoA + H+ + NADPH ⇌ NADP+ + (R)-3-Hydroxydodecanoyl-CoA  (cytosol)
   Genes: WP_086489425.1

15. PHAPC121
   (R)-Hydroxydodecanoyl-5-en-CoA + Medium-chain length Polyhydroxyalkanoate growing. → CoA + C12:1-Medium-chain length Polyhydroxyalkanoate.  (cytosol)
   Genes: WP_086487110.1 or WP_086488725.1

16. DPHAPC121
   CoA + C12:1-Medium-chain length Polyhydroxyalkanoate. → (R)-Hydroxydodecanoyl-5-en-CoA + Medium-chain length Polyhydroxyalkanoate growing.  (cytosol)

17. PHAPC140
   (R)-3-hydroxytetradecanoyl-coa + Medium-chain length Polyhydroxyalkanoate growing. → CoA + C14:0-Medium-chain length Polyhydroxyalkanoate.  (cytosol)
   Genes: WP_086487110.1 or WP_086488725.1

18. DPHAPC140
   CoA + C14:0-Medium-chain length Polyhydroxyalkanoate. → (R)-3-hydroxytetradecanoyl-coa + Medium-chain length Polyhydroxyalkanoate growing.  (cytosol)

19. 3R  3 Hydroxyacyl CoANADP oxidoreductase, EC 1.1.1.36
   3-Oxotetradecanoyl-CoA + H+ + NADPH ⇌ NADP+ + (R)-3-hydroxytetradecanoyl-coa  (cytosol)
   Genes: WP_086489425.1

20. PHAPC141
   (R)-3-hydroxy-cis-myristol-7-eoyl-CoA + Medium-chain length Polyhydroxyalkanoate growing. → CoA + C14:1-Medium-chain length Polyhydroxyalkanoate.  (cytosol)
   Genes: WP_086487110.1 or WP_086488725.1

21. DPHAPC141
   CoA + C14:1-Medium-chain length Polyhydroxyalkanoate. → (R)-3-hydroxy-cis-myristol-7-eoyl-CoA + Medium-chain length Polyhydroxyalkanoate growing.  (cytosol)

22. PHAPC60
   (R)-Hydroxyhexanoyl-CoA + Medium-chain length Polyhydroxyalkanoate growing. → CoA + C6:0-Medium-chain length Polyhydroxyalkanoate  (cytosol)
   Genes: WP_086487110.1 or WP_086488725.1

23. DPHAPC60
   CoA + C6:0-Medium-chain length Polyhydroxyalkanoate → (R)-Hydroxyhexanoyl-CoA + Medium-chain length Polyhydroxyalkanoate growing.  (cytosol)

24. 3R  3 Hydroxyacyl CoANADP oxidoreductase, EC 1.1.1.36
   3-Oxohexanoyl-CoA + H+ + NADPH ⇌ NADP+ + (R)-Hydroxyhexanoyl-CoA  (cytosol)
   Genes: WP_086489425.1

Genes: WP_086487110.1, WP_086488725.1, WP_086489425.1